One subsystem of EMBL GEMs Sediminibacterium ginsengisoli DSM 22335, a genome-scale metabolic model of Sediminibacterium ginsengisoli DSM 22335: 3 reactions and 3 genes.
The model file names no subsystems; reactions are grouped by the subsystem or pathway that their identifiers have in BiGG, VMH, KEGG or MetaCyc, so a group may be only a fragment of its pathway.

1. ACP1 FMN, EC 3.1.3.2
   FMN + H2O => Phosphate + Riboflavin  (cytosol)
   Genes: WP_078832847.1

2. GTP cyclohydrolase II
   GTP + 3 H2O => Formate + 2 H+ + Diphosphate + 2 5 Diamino 6 hydroxy 4 5 phosphoribosylamino pyrimidine  (cytosol)
   Genes: WP_078830243.1

3. Diaminohydroxyphosphoribosylaminopyrimidine deaminase
   H+ + H2O + 2 5 Diamino 6 hydroxy 4 5 phosphoribosylamino pyrimidine => 5-Amino-6-(5'-phosphoribosylamino)uracil + Ammonium  (cytosol)
   Genes: WP_078830487.1

Subsystem: Riboflavin metabolism